A KEGG organism pathway
Organism: Fusarium pseudograminearum (Eukaryotes > Fungi > Ascomycetes > Sordariomycetes)
Derived from the reference map by orthology, which does not show that the pathway is active here.

## Genes
* FPSE_02783: hypothetical protein [K18723]
* FPSE_00469: hypothetical protein [K18655; EC 5.6.2.7]
* FPSE_03590: hypothetical protein [K14298]
* FPSE_04634: hypothetical protein [K14297]
* FPSE_01258: hypothetical protein [K14319]
* FPSE_03112: hypothetical protein [K10577]
* FPSE_09663: hypothetical protein [K14004]
* FPSE_03360: hypothetical protein [K14301]
* FPSE_03863: hypothetical protein [K14300]
* FPSE_02542: hypothetical protein [K14299]
* FPSE_06059: hypothetical protein [K25129]
* FPSE_11821: hypothetical protein [K14306]
* FPSE_12130: hypothetical protein [K14307]
* FPSE_03321: hypothetical protein [K14308]
* FPSE_05183: hypothetical protein [K14310]
* FPSE_06133: hypothetical protein [K14311]
* FPSE_06269: hypothetical protein [K14312]
* FPSE_08524: hypothetical protein [K14309]
* FPSE_09839: hypothetical protein [K14315]
* FPSE_01133: hypothetical protein [K18725]
* FPSE_04122: hypothetical protein [K18724]
* FPSE_04851: hypothetical protein [K20724]
* FPSE_07151: hypothetical protein [K09291]
* FPSE_04105: hypothetical protein [K15042]
* FPSE_01385: hypothetical protein [K14293]
* FPSE_09981: hypothetical protein [K18752]
* FPSE_00863: hypothetical protein [K15436]
* FPSE_00248: hypothetical protein [K20221]
* FPSE_10792: hypothetical protein [K20222]
* FPSE_08200: hypothetical protein [K20223]
* FPSE_07216: hypothetical protein [K20224]
* FPSE_01267: hypothetical protein [K25201]
* FPSE_09809: hypothetical protein [K14290]
* FPSE_03215: hypothetical protein [K18423]
* FPSE_01586: hypothetical protein [K14288]
* FPSE_05824: hypothetical protein [K14289]
* FPSE_09055: hypothetical protein [K07936]
* EF1A (FPSE_11980): EF1A [K03231]
* FPSE_04133: hypothetical protein [K12882]
* FPSE_03514: hypothetical protein [K12883]
* FPSE_01043: hypothetical protein [K07562]
* FPSE_03968: hypothetical protein [K12876]
* FPSE_10778: hypothetical protein [K12877]
* FPSE_05800: hypothetical protein [K13025; EC 5.6.2.7]
* FPSE_08655: hypothetical protein [K14324]
* FPSE_10188: hypothetical protein [K14325]
* FPSE_10159: hypothetical protein [K12881]
* FPSE_11810: hypothetical protein [K12881]
* FPSE_03107: hypothetical protein [K14326; EC 5.6.2.5, 5.6.2.3]
* FPSE_09170: hypothetical protein [K14327]
* FPSE_08489: hypothetical protein [K14328]
* FPSE_01242: hypothetical protein [K14284]
* FPSE_03069: hypothetical protein [K14285]
* FPSE_11685: hypothetical protein [K12812; EC 5.6.2.7]
* FPSE_09053: hypothetical protein [K13171]
* FPSE_01816: hypothetical protein [K14294]
* FPSE_03583: hypothetical protein [K12878]
* FPSE_06252: hypothetical protein [K12879]
* FPSE_10727: hypothetical protein [K13174]
* FPSE_11603: hypothetical protein [K12880]

This pathway is Nucleocytoplasmic transport - Fusarium pseudograminearum.
KEGG pathway fpu03013
Class: Genetic Information Processing > Translation

The exchange of molecules between the nucleus and cytoplasm is mediated through nuclear pore complexes (NPCs) embedded in the nuclear envelope. The NPC is composed of highly conserved, distinct structural modules: the inner pore ring, the cytoplasmic and nuclear rings as well as the cytoplasmic filaments and the nuclear basket. Nuclear transport receptors (e.g. importins and exportins) mediate translocation of cargos through the NPC. Cargo proteins harbouring a nuclear export signal (NES) bind to exportins and Ran-GTP to form an export complex in the nucleoplasm. Nuclear export of bulk mRNA is provided by the non-karyopherin transport proteins TAP-p15 in a Ran-GTP-independent manner. Several EJC factors are known to function in mRNA export.
